Pathway: C5-Branched dibasic acid metabolism - Aciduliprofundum boonei
KEGG pathway abi00660
Organism: Aciduliprofundum boonei (Prokaryotes > Archaea > Thermoplasmatota > Aciduliprofundum)
Genes are placed on KEGG's reference pathway by orthology. The organism may not use every step.
Class: Metabolism > Carbohydrate metabolism

Isoleucine biosynthesis, pyruvate => 2-oxobutanoate (module M00535, partly present)
1. Pyruvate => (R)-2-Methylmalate. Reaction R07399. No gene is listed for this step.
2. (R)-2-Methylmalate <=> 2-Methylmaleate. (R)-2-Methylmalate <=> 2-Methylmaleate + H2O (R03896, EC 4.2.1.35). Catalysed by 3-isopropylmalate/(R)-2-methylmalate dehydratase large subunit: Aboo_0129, Aboo_0695, Aboo_1466; 3-isopropylmalate/(R)-2-methylmalate dehydratase small subunit: Aboo_0128, Aboo_0200, Aboo_1465.
3. 2-Methylmaleate <=> D-erythro-3-Methylmalate. 2-Methylmaleate + H2O <=> D-erythro-3-Methylmalate (R03898, EC 4.2.1.35). Catalysed by 3-isopropylmalate/(R)-2-methylmalate dehydratase large subunit: Aboo_0129, Aboo_0695, Aboo_1466; 3-isopropylmalate/(R)-2-methylmalate dehydratase small subunit: Aboo_0128, Aboo_0200, Aboo_1465.
4. D-erythro-3-Methylmalate <=> 2-Oxobutanoate. 2-Oxobutanoate + CO2 + NADH + H+ <=> D-erythro-3-Methylmalate + NAD+ (R00994, EC 1.1.1.85). Catalysed by 3-isopropylmalate dehydrogenase: Aboo_0166.

Further reactions
- Itaconate <=> Itaconyl-CoA. ATP + Itaconate + CoA <=> ADP + Orthophosphate + Itaconyl-CoA (R02404, EC 6.2.1.5). Catalysed by succinyl-CoA synthetase alpha subunit: Aboo_0987; succinyl-CoA synthetase beta subunit: Aboo_0986.
